Organism: Pikeienuella piscinae RR4-56, genome GCF_011044155.1 (Alphaproteobacteria); 5 of 8 orthologous groups of one pathway present.

- PlsB, Glycerol-3-phosphate O-acyltransferase (COG2937; EC 2.3.1.15): G5B40_RS19120 (WP_246209645.1, 459 aa)
  sn-glycerol 3-phosphate + an acyl-CoA = a 1-acyl-sn-glycero-3-phosphate + CoA
- PlsC, 1-acyl-sn-glycerol-3-phosphate acyltransferase (COG0204; EC 2.3.1.51): G5B40_RS04040 (WP_165095324.1, 280 aa), G5B40_RS04525 (WP_165095565.1, 240 aa), G5B40_RS07030 (WP_165096791.1, 260 aa)
  a 1-acyl-sn-glycero-3-phosphate + an acyl-CoA = a 1,2-diacyl-sn-glycero-3-phosphate + CoA
- CdsA, CDP-diglyceride synthetase (COG0575; EC 2.7.7.41): G5B40_RS11830 (WP_165098843.1, 276 aa)
  a 1,2-diacyl-sn-glycero-3-phosphate + CTP + H(+) = a CDP-1,2-diacyl-sn-glycerol + diphosphate
- Cls, Phosphatidylserine/phosphatidylglycerophosphate/cardiolipin synthase (COG1502; EC 2.7.8.8): G5B40_RS00620 (WP_165093737.1, 360 aa), G5B40_RS09655 (WP_165097932.1, 524 aa), G5B40_RS19100 (WP_165102162.1, 472 aa)
  a CDP-1,2-diacyl-sn-glycerol + L-serine = a 1,2-diacyl-sn-glycero-3-phospho-L-serine + CMP + H(+)
- PgsA, Phosphatidylglycerophosphate synthase (COG0558; EC 2.7.8.5): G5B40_RS11625 (WP_165098750.1, 366 aa), G5B40_RS16450 (WP_165100798.1, 385 aa), G5B40_RS17950 (WP_165101569.1, 190 aa), G5B40_RS20465 (WP_165102851.1, 202 aa)
  a CDP-1,2-diacyl-sn-glycerol + sn-glycerol 3-phosphate = a 1,2-diacyl-sn-glycero-3-phospho-(1'-sn-glycero-3'-phosphate) + CMP + H(+)
Not found in this genome: Psd (COG0688), PgpA (COG1267), PgpB (COG0671)

Pathway or system: Phospholipid biosynthesis.
